Cell Envelope Biosynthesis in Streptomyces venezuelae ATCC 15439
Subsystem of EMBL GEMs Streptomyces venezuelae ATCC 15439, a genome-scale metabolic model of Streptomyces venezuelae ATCC 15439. It holds 122 reactions and 62 genes.
The model file names no subsystems; reactions are grouped by the subsystem or pathway that their identifiers have in BiGG, VMH, KEGG or MetaCyc, so a group may be only a fragment of its pathway.

reaction | equation | compartment | EC | gene rule | PMID
3-oxoacyl-[acyl-carrier-protein] reductase (n-C4:0) | Acetoacetyl-ACP + H+ + NADPH <=> (3R)-3-Hydroxyacyl-[acyl-carrier protein] + NADP+ | cytosol | 1.1.1.100 | WP_055643856.1 or WP_055644169.1 or WP_055644712.1 or WP_055645534.1 or WP_057950562.1 | -
3-hydroxyacyl-[acyl-carrier-protein] dehydratase (n-C4:0) | (3R)-3-Hydroxyacyl-[acyl-carrier protein] => But-2-enoyl-[acyl-carrier protein] + H2O | cytosol | 4.2.1.58 | - | -
Enoyl-[acyl-carrier-protein] reductase (NADH) (n-C4:0) | But-2-enoyl-[acyl-carrier protein] + H+ + NADH => Butyryl-ACP (n-C4:0ACP) + NAD+ | cytosol | 2.3.1.- | WP_057950560.1 | -
3-oxoacyl-[acyl-carrier-protein] synthase (n-C6:0) | Butyryl-ACP (n-C4:0ACP) + H+ + Malonyl-[acyl-carrier protein] => 3-Oxohexanoyl-[acyl-carrier protein] + Acyl carrier protein + CO2 | cytosol | 2.3.1.86 | WP_055640524.1 or WP_055643742.1 or WP_055643877.1 | -
3-oxoacyl-[acyl-carrier-protein] reductase (n-C6:0) | 3-Oxohexanoyl-[acyl-carrier protein] + H+ + NADPH <=> (R)-3-Hydroxyhexanoyl-[acyl-carrier protein] + NADP+ | cytosol | 2.3.1.86 | WP_055643856.1 or WP_055644169.1 or WP_055644712.1 or WP_055645534.1 or WP_057950562.1 | -
3-hydroxyacyl-[acyl-carrier-protein] dehydratase (n-C6:0) | (R)-3-Hydroxyhexanoyl-[acyl-carrier protein] => H2O + Trans-Hex-2-enoyl-[acyl-carrier protein] | cytosol | 4.2.1.59 | - | -
Enoyl-[acyl-carrier-protein] reductase (NADH) (n-C6:0) | H+ + NADH + Trans-Hex-2-enoyl-[acyl-carrier protein] => Hexanoyl-ACP (n-C6:0ACP) + NAD+ | cytosol | 2.3.1.- | WP_057950560.1 | -
3-oxoacyl-[acyl-carrier-protein] synthase (n-C8:0) | H+ + Hexanoyl-ACP (n-C6:0ACP) + Malonyl-[acyl-carrier protein] => 3-Oxooctanoyl-[acyl-carrier protein] + Acyl carrier protein + CO2 | cytosol | 2.3.1.86 | WP_055640524.1 or WP_055643742.1 or WP_055643877.1 | -
3-oxoacyl-[acyl-carrier-protein] reductase (n-C8:0) | 3-Oxooctanoyl-[acyl-carrier protein] + H+ + NADPH <=> (R)-3-Hydroxyoctanoyl-[acyl-carrier protein] + NADP+ | cytosol | 2.3.1.86 | WP_055643856.1 or WP_055644169.1 or WP_055644712.1 or WP_055645534.1 or WP_057950562.1 | -
3-hydroxyacyl-[acyl-carrier-protein] dehydratase (n-C8:0) | (R)-3-Hydroxyoctanoyl-[acyl-carrier protein] => H2O + Trans-Oct-2-enoyl-[acyl-carrier protein] | cytosol | 4.2.1.59 | - | -
Enoyl-[acyl-carrier-protein] reductase (NADH) (n-C8:0) | H+ + NADH + Trans-Oct-2-enoyl-[acyl-carrier protein] => NAD+ + Octanoyl-ACP (n-C8:0ACP) | cytosol | 2.3.1.- | WP_057950560.1 | -
3-oxoacyl-[acyl-carrier-protein] synthase (n-C10:0) | H+ + Malonyl-[acyl-carrier protein] + Octanoyl-ACP (n-C8:0ACP) => 3-Oxodecanoyl-[acyl-carrier protein] + Acyl carrier protein + CO2 | cytosol | 2.3.1.86 | WP_055640524.1 or WP_055643742.1 or WP_055643877.1 | -
3-oxoacyl-[acyl-carrier-protein] reductase (n-C10:0) | 3-Oxodecanoyl-[acyl-carrier protein] + H+ + NADPH <=> (R)-3-Hydroxydecanoyl-[acyl-carrier protein] + NADP+ | cytosol | 2.3.1.86 | WP_055643856.1 or WP_055644169.1 or WP_055644712.1 or WP_055645534.1 or WP_057950562.1 | -
3-hydroxyacyl-[acyl-carrier-protein] dehydratase (n-C10:0) | (R)-3-Hydroxydecanoyl-[acyl-carrier protein] => H2O + Trans-Dec-2-enoyl-[acyl-carrier protein] | cytosol | 4.2.1.59 | - | -
Enoyl-[acyl-carrier-protein] reductase (NADH) (n-C10:0) | H+ + NADH + Trans-Dec-2-enoyl-[acyl-carrier protein] => Decanoyl-ACP (n-C10:0ACP) + NAD+ | cytosol | 2.3.1.- | WP_057950560.1 | -
3-oxoacyl-[acyl-carrier-protein] synthase (n-C12:0) | Decanoyl-ACP (n-C10:0ACP) + H+ + Malonyl-[acyl-carrier protein] => 3-Oxododecanoyl-[acyl-carrier protein] + Acyl carrier protein + CO2 | cytosol | 2.3.1.86 | WP_055640524.1 or WP_055643742.1 or WP_055643877.1 | -
3-oxoacyl-[acyl-carrier-protein] reductase (n-C12:0) | 3-Oxododecanoyl-[acyl-carrier protein] + H+ + NADPH <=> (R)-3-Hydroxydodecanoyl-[acyl-carrier protein] + NADP+ | cytosol | 2.3.1.86 | WP_055643856.1 or WP_055644169.1 or WP_055644712.1 or WP_055645534.1 or WP_057950562.1 | -
3-hydroxyacyl-[acyl-carrier-protein] dehydratase (n-C12:0) | (R)-3-Hydroxydodecanoyl-[acyl-carrier protein] => H2O + Trans-Dodec-2-enoyl-[acyl-carrier protein] | cytosol | 4.2.1.59 | - | -
Enoyl-[acyl-carrier-protein] reductase (NADH) (n-C12:0) | H+ + NADH + Trans-Dodec-2-enoyl-[acyl-carrier protein] => Dodecanoyl-ACP (n-C12:0ACP) + NAD+ | cytosol | 2.3.1.- | WP_057950560.1 | -
3-oxoacyl-[acyl-carrier-protein] synthase (n-C14:0) | Dodecanoyl-ACP (n-C12:0ACP) + H+ + Malonyl-[acyl-carrier protein] => 3-Oxotetradecanoyl-[acyl-carrier protein] + Acyl carrier protein + CO2 | cytosol | 2.3.1.86 | WP_055640524.1 or WP_055643742.1 or WP_055643877.1 | -
3-oxoacyl-[acyl-carrier-protein] reductase (n-C14:0) | 3-Oxotetradecanoyl-[acyl-carrier protein] + H+ + NADPH <=> (R)-3-Hydroxytetradecanoyl-[acyl-carrier protein] + NADP+ | cytosol | 2.3.1.86 | WP_055643856.1 or WP_055644169.1 or WP_055644712.1 or WP_055645534.1 or WP_057950562.1 | -
3-hydroxyacyl-[acyl-carrier-protein] dehydratase (n-C14:0) | (R)-3-Hydroxytetradecanoyl-[acyl-carrier protein] => H2O + Trans-Tetradec-2-enoyl-[acyl-carrier protein] | cytosol | 4.2.1.59 | - | -
Enoyl-[acyl-carrier-protein] reductase (NADH) (n-C14:0) | H+ + NADH + Trans-Tetradec-2-enoyl-[acyl-carrier protein] => Myristoyl-ACP (n-C14:0ACP) + NAD+ | cytosol | 2.3.1.- | WP_057950560.1 | -
3-oxoacyl-[acyl-carrier-protein] synthase (n-C16:0) | H+ + Malonyl-[acyl-carrier protein] + Myristoyl-ACP (n-C14:0ACP) => 3-Oxohexadecanoyl-[acyl-carrier protein] + Acyl carrier protein + CO2 | cytosol | 2.3.1.86 | WP_055640524.1 or WP_055643742.1 or WP_055643877.1 | -
3-oxoacyl-[acyl-carrier-protein] reductase (n-C16:0) | 3-Oxohexadecanoyl-[acyl-carrier protein] + H+ + NADPH <=> R-3-hydroxypalmitoyl-[acyl-carrier protein] + NADP+ | cytosol | 2.3.1.86 | WP_055643856.1 or WP_055644169.1 or WP_055644712.1 or WP_055645534.1 or WP_057950562.1 | -
3-hydroxyacyl-[acyl-carrier-protein] dehydratase (n-C16:0) | R-3-hydroxypalmitoyl-[acyl-carrier protein] => H2O + Trans-Hexadec-2-enoyl-[acyl-carrier protein] | cytosol | 4.2.1.59 | - | -
Enoyl-[acyl-carrier-protein] reductase (NADH) (n-C16:0) | H+ + NADH + Trans-Hexadec-2-enoyl-[acyl-carrier protein] => NAD+ + Palmitoyl-ACP (n-C16:0ACP) | cytosol | 1.3.1.9 | WP_057950560.1 | -
3-oxoacyl-[acyl-carrier-protein] synthase (n-C18:0) | H+ + Malonyl-[acyl-carrier protein] + Palmitoyl-ACP (n-C16:0ACP) => 3-Oxooctadecanoyl-[acyl-carrier protein] + Acyl carrier protein + CO2 | cytosol | 2.3.1.41 | WP_055640524.1 or WP_055643742.1 or WP_055643877.1 | -
3-oxoacyl-[acyl-carrier-protein] reductase (n-C18:0) | 3-Oxooctadecanoyl-[acyl-carrier protein] + H+ + NADPH <=> (R)-3-Hydroxyoctadecanoyl-[acyl-carrier protein] + NADP+ | cytosol | 1.1.1.100 | WP_055643856.1 or WP_055644169.1 or WP_055644712.1 or WP_055645534.1 or WP_057950562.1 | -
3-hydroxyacyl-[acyl-carrier-protein] dehydratase (n-C18:0) | (R)-3-Hydroxyoctadecanoyl-[acyl-carrier protein] => H2O + Trans-octadec-2-enoyl-[acyl-carrier protein] | cytosol | 4.2.1.61 | - | -
Enoyl-[acyl-carrier-protein] reductase (NADH) (n-C18:0) | H+ + NADH + Trans-octadec-2-enoyl-[acyl-carrier protein] => NAD+ + Octadecanoyl-ACP (n-C18:0ACP) | cytosol | 1.3.1.9 | WP_057950560.1 | -
Acyl-[acyl-carrier-protein] synthetase (n-C14:0) | Acyl carrier protein + ATP + Tetradecanoate (n-C14:0) => AMP + Myristoyl-ACP (n-C14:0ACP) + Diphosphate | cytosol | 6.2.1.20 | WP_055643722.1 | -
Fatty-acyl-ACP hydrolase | H2O + Myristoyl-ACP (n-C14:0ACP) => Acyl carrier protein + H+ + Tetradecanoate (n-C14:0) | cytosol | 3.1.2.14 | WP_055641876.1 and WP_055642110.1 | -
Acyl-[acyl-carrier-protein] synthetase  (n-C14:1) | Acyl carrier protein + ATP + Tetradecenoate (n-C14:1) => AMP + Diphosphate + Cis-tetradec-7-enoyl-[acyl-carrier protein] (n-C14:1) | cytosol | 6.2.1.20 | WP_055643722.1 | -
3-oxoacyl-[acyl-carrier-protein] synthase (n-C16:1) | H+ + Malonyl-[acyl-carrier protein] + Cis-tetradec-7-enoyl-[acyl-carrier protein] (n-C14:1) => 3-oxo-cis-palm-9-eoyl-[acyl-carrier protein] + Acyl carrier protein + CO2 | cytosol | 2.3.1.41 | WP_055640524.1 or WP_055643742.1 or WP_055643877.1 | -
3-oxoacyl-[acyl-carrier-protein] reductase (n-C16:1) | 3-oxo-cis-palm-9-eoyl-[acyl-carrier protein] + H+ + NADPH => (R)-3-hydroxy-cis-palm-9-eoyl-[acyl-carrier protein] + NADP+ | cytosol | 1.1.1.100 | WP_055643856.1 or WP_055644169.1 or WP_055644712.1 or WP_055645534.1 or WP_057950562.1 | -
3-hydroxyacyl-[acyl-carrier-protein] dehydratase (n-C16:1) | (R)-3-hydroxy-cis-palm-9-eoyl-[acyl-carrier protein] => H2O + Trans-3-cis-9-palmitoleoyl-[acyl-carrier protein] | cytosol | 4.2.1.61 | - | -
Enoyl-[acyl-carrier-protein] reductase (NADH) (n-C16:1) | H+ + NADH + Trans-3-cis-9-palmitoleoyl-[acyl-carrier protein] => Cis-hexadec-9-enoyl-[acyl-carrier protein] (n-C16:1) + NAD+ | cytosol | 1.3.1.9 | WP_057950560.1 | -
3-oxoacyl-[acyl-carrier-protein] synthase (n-C18:1) | H+ + Cis-hexadec-9-enoyl-[acyl-carrier protein] (n-C16:1) + Malonyl-[acyl-carrier protein] => 3-oxo-cis-vacc-11-enoyl-[acyl-carrier protein] + Acyl carrier protein + CO2 | cytosol | 2.3.1.179 | WP_055640524.1 or WP_055643742.1 or WP_055643877.1 | -
3-oxoacyl-[acyl-carrier-protein] reductase (n-C18:1) | 3-oxo-cis-vacc-11-enoyl-[acyl-carrier protein] + H+ + NADPH => (R)-3-hydroxy-cis-vacc-11-enoyl-[acyl-carrier protein] + NADP+ | cytosol | 1.1.1.100 | WP_055643856.1 or WP_055644169.1 or WP_055644712.1 or WP_055645534.1 or WP_057950562.1 | -
3-hydroxyacyl-[acyl-carrier-protein] dehydratase (n-C18:1) | (R)-3-hydroxy-cis-vacc-11-enoyl-[acyl-carrier protein] => H2O + Trans-3-cis-11-vacceoyl-[acyl-carrier protein] | cytosol | 4.2.1.61 | - | -
Enoyl-[acyl-carrier-protein] reductase (NADH) (n-C18:1) | H+ + NADH + Trans-3-cis-11-vacceoyl-[acyl-carrier protein] => NAD+ + Cis-octadec-11-enoyl-[acyl-carrier protein] (n-C18:1) | cytosol | 1.3.1.9 | WP_057950560.1 | -
Acyl-[acyl-carrier-protein] synthetase  (n-C16:0) | Acyl carrier protein + ATP + Hexadecanoate (n-C16:0) => AMP + Palmitoyl-ACP (n-C16:0ACP) + Diphosphate | cytosol | 6.2.1.20 | WP_055643722.1 | -
Fatty-acyl-ACP hydrolase | H2O + Palmitoyl-ACP (n-C16:0ACP) => Acyl carrier protein + H+ + Hexadecanoate (n-C16:0) | cytosol | 3.1.2.14 | WP_055641876.1 and WP_055642110.1 | -
Acyl-[acyl-carrier-protein] synthetase  (n-C16:1) | Acyl carrier protein + ATP + Hexadecenoate (n-C16:1) => AMP + Cis-hexadec-9-enoyl-[acyl-carrier protein] (n-C16:1) + Diphosphate | cytosol | - | WP_055643722.1 | -
Fatty-acyl-ACP hydrolase | H2O + Cis-hexadec-9-enoyl-[acyl-carrier protein] (n-C16:1) => Acyl carrier protein + H+ + Hexadecenoate (n-C16:1) | cytosol | 3.1.2.14 | WP_055641876.1 and WP_055642110.1 | -
Acyl-[acyl-carrier-protein] synthetase  (n-C18:1) | Acyl carrier protein + ATP + Octadecenoate (n-C18:1) => AMP + Cis-octadec-11-enoyl-[acyl-carrier protein] (n-C18:1) + Diphosphate | cytosol | - | WP_055643722.1 | -
Acyl-[acyl-carrier-protein] synthetase  (n-C18:0) | Acyl carrier protein + ATP + Octadecanoate (n-C18:0) => AMP + Octadecanoyl-ACP (n-C18:0ACP) + Diphosphate | cytosol | 6.2.1.20 | WP_055643722.1 | -
Acyl-[acyl-carrier-protein] synthetase  (n-C12:0) | Acyl carrier protein + ATP + Dodecanoate (n-C12:0) => AMP + Dodecanoyl-ACP (n-C12:0ACP) + Diphosphate | cytosol | 6.2.1. | WP_055643722.1 | -
Fatty-acyl-ACP hydrolase | Dodecanoyl-ACP (n-C12:0ACP) + H2O => Acyl carrier protein + Dodecanoate (n-C12:0) + H+ | cytosol | 3.1.2.21 | WP_055641876.1 and WP_055642110.1 | -
Acyl-[acyl-carrier-protein] synthetase  (n-C10:0) | Acyl carrier protein + ATP + Decanoate (n-C10:0) => AMP + Decanoyl-ACP (n-C10:0ACP) + Diphosphate | cytosol | 6.2.1.20 | WP_055643722.1 | -
Acyl-[acyl-carrier-protein] synthetase  (n-C8:0) | Acyl carrier protein + ATP + Octanoate (n-C8:0) => AMP + Octanoyl-ACP (n-C8:0ACP) + Diphosphate | cytosol | 6.2.1. | WP_055643722.1 | -
Fatty-acyl-ACP hydrolase | H2O + Cis-tetradec-7-enoyl-[acyl-carrier protein] (n-C14:1) => Acyl carrier protein + H+ + Tetradecenoate (n-C14:1) | cytosol | 3.1.2.14 | WP_055641876.1 and WP_055642110.1 | -
Trans-2-decenoyl-ACP isomerase | Trans-Dec-2-enoyl-[acyl-carrier protein] <=> Cis-dec-3-enoyl-[acyl-carrier protein] (n-C10:1) | cytosol | - | - | -
3-oxoacyl-[acyl-carrier-protein] synthase (n-C12:1) | Cis-dec-3-enoyl-[acyl-carrier protein] (n-C10:1) + H+ + Malonyl-[acyl-carrier protein] => 3-oxo-cis-dodec-5-enoyl-[acyl-carrier protein] + Acyl carrier protein + CO2 | cytosol | 2.3.1.41 | WP_055640524.1 or WP_055643742.1 or WP_055643877.1 | -
3-oxoacyl-[acyl-carrier-protein] reductase (n-C12:1) | 3-oxo-cis-dodec-5-enoyl-[acyl-carrier protein] + H+ + NADPH => (R)-3-hydroxy-cis-dodec-5-enoyl-[acyl-carrier protein] + NADP+ | cytosol | 1.1.1.100 | WP_055643856.1 or WP_055644169.1 or WP_055644712.1 or WP_055645534.1 or WP_057950562.1 | -
3-hydroxyacyl-[acyl-carrier-protein] dehydratase (n-C12:1) | (R)-3-hydroxy-cis-dodec-5-enoyl-[acyl-carrier protein] => H2O + Trans-3-cis-5-dodecenoyl-[acyl-carrier protein] | cytosol | 4.2.1.61 | - | -
Enoyl-[acyl-carrier-protein] reductase (NADH) (n-C12:1) | H+ + NADH + Trans-3-cis-5-dodecenoyl-[acyl-carrier protein] => Cis-dodec-5-enoyl-[acyl-carrier protein] (n-C12:1) + NAD+ | cytosol | 1.3.1.9 | WP_057950560.1 | -
3-oxoacyl-[acyl-carrier-protein] synthase (n-C14:1) | Cis-dodec-5-enoyl-[acyl-carrier protein] (n-C12:1) + H+ + Malonyl-[acyl-carrier protein] => 3-oxo-cis-myristol-7-eoyl-[acyl-carrier protein] + Acyl carrier protein + CO2 | cytosol | 2.3.1.41 | WP_055640524.1 or WP_055643742.1 or WP_055643877.1 | -
3-oxoacyl-[acyl-carrier-protein] reductase (n-C14:1) | 3-oxo-cis-myristol-7-eoyl-[acyl-carrier protein] + H+ + NADPH => (R)-3-hydroxy-cis-myristol-7-eoyl-[acyl-carrier protein] + NADP+ | cytosol | 1.1.1.100 | WP_055643856.1 or WP_055644169.1 or WP_055644712.1 or WP_055645534.1 or WP_057950562.1 | -
3-hydroxyacyl-[acyl-carrier-protein] dehydratase (n-C14:1) | (R)-3-hydroxy-cis-myristol-7-eoyl-[acyl-carrier protein] => H2O + Trans-3-cis-7-myristoleoyl-[acyl-carrier protein] | cytosol | 4.2.1.61 | - | -
Enoyl-[acyl-carrier-protein] reductase (NADH) (n-C14:1) | H+ + NADH + Trans-3-cis-7-myristoleoyl-[acyl-carrier protein] => NAD+ + Cis-tetradec-7-enoyl-[acyl-carrier protein] (n-C14:1) | cytosol | 1.3.1.9 | WP_057950560.1 | -
D-alanine-D-alanine ligase (reversible) | 2 D-Alanine + ATP <=> ADP + D-Alanyl-D-alanine + H+ + Phosphate | cytosol | 6.3.2.4 | WP_055641146.1 or WP_079037728.1 | -
UDP-N-acetylmuramoyl-L-alanyl-D-glutamyl-meso-2,6-diaminopimeloyl-D-alanyl-D-alanine synthetase | D-Alanyl-D-alanine + ATP + UDP-N-acetylmuramoyl-L-alanyl-D-gamma-glutamyl-meso-2,6-diaminopimelate => ADP + H+ + Phosphate + UDP-N-acetylmuramoyl-L-alanyl-D-glutamyl-meso-2,6-diaminopimeloyl-D-alanyl-D-alanine | cytosol | 6.3.2.10 | WP_055644046.1 | -
Phospho-N-acetylmuramoyl-pentapeptide-transferase (meso-2,6-diaminopimelate) | Undecaprenyl phosphate + UDP-N-acetylmuramoyl-L-alanyl-D-glutamyl-meso-2,6-diaminopimeloyl-D-alanyl-D-alanine => Undecaprenyl-diphospho-N-acetylmuramoyl-L-alanyl-D-glutamyl-meso-2,6-diaminopimeloyl-D-alanyl-D-alanine + UMP | cytosol | 2.7.8.13 | WP_055644047.1 | -
UDP-N-acetylglucosamine-N-acetylmuramyl-(pentapeptide)pyrophosphoryl-undecaprenol N-acetylglucosamine transferase | UDP-N-acetyl-D-glucosamine + Undecaprenyl-diphospho-N-acetylmuramoyl-L-alanyl-D-glutamyl-meso-2,6-diaminopimeloyl-D-alanyl-D-alanine => H+ + Undecaprenyl-diphospho-N-acetylmuramoyl-(N-acetylglucosamine)-L-ala-D-glu-meso-2,6-diaminopimeloyl-D-ala-D-ala + UDP | cytosol | 2.4.1.227 | WP_024757246.1 | -
PBP substrate translocator | Undecaprenyl-diphospho-N-acetylmuramoyl-(N-acetylglucosamine)-L-ala-D-glu-meso-2,6-diaminopimeloyl-D-ala-D-ala [cytosol] <=> Undecaprenyl-diphospho-N-acetylmuramoyl-(N-acetylglucosamine)-L-ala-D-glu-meso-2,6-diaminopimeloyl-D-ala-D-ala [extracellular space] | several | - | WP_055644659.1 | -
Murein polymerizing transglycosylase 2 (three linked units) | Two linked disacharide pentapeptide murein units (uncrosslinked, middle of chain) + Undecaprenyl-diphospho-N-acetylmuramoyl-(N-acetylglucosamine)-L-ala-D-glu-meso-2,6-diaminopimeloyl-D-ala-D-ala => H+ + Three linked disacharide pentapeptide murein units (uncrosslinked, middle of chain) + Undecaprenyl diphosphate | extracellular space | - | WP_055642690.1 | -
Murein crosslinking transpeptidase 1A:(A2pm->D-ala) (periplasm) | Three linked disacharide pentapeptide murein units (uncrosslinked, middle of chain) => 2 D-Alanine + Three disacharide linked murein units (pentapeptide crosslinked tetrapeptide (A2pm->D-ala) tetrapeptide corsslinked tetrapeptide (A2pm->D-ala)) (middle of chain) | extracellular space | - | WP_055642690.1 | -
Murein polymerizing transglycosylase | 2 Undecaprenyl-diphospho-N-acetylmuramoyl-(N-acetylglucosamine)-L-ala-D-glu-meso-2,6-diaminopimeloyl-D-ala-D-ala => 2 H+ + Two linked disacharide pentapeptide murein units (uncrosslinked, middle of chain) + 2 Undecaprenyl diphosphate | extracellular space | - | WP_055642690.1 | -
Murein crosslinking transpeptidase 1A:(A2pm->D-ala) (periplasm) | Two linked disacharide pentapeptide murein units (uncrosslinked, middle of chain) => D-Alanine + Two disacharide linked murein units, pentapeptide crosslinked tetrapeptide (A2pm->D-ala) (middle of chain) | extracellular space | - | WP_055642690.1 | -
Murein crosslinking transpeptidase 1B:(A2pm->A2pm) (periplasm) | Two linked disacharide pentapeptide murein units (uncrosslinked, middle of chain) => D-Alanyl-D-alanine + Two disacharide linked murein units, pentapeptide corsslinked tripeptide (A2pm->A2pm) (middle of chain) | extracellular space | - | WP_055642690.1 | -
Ethanolamine ammonia-lyase | Ethanolamine => Acetaldehyde + Ammonium | cytosol | 4.3.1.7 | - | -
Fatty-acid-CoA ligase (decanoate transport via vectoral Co-A coupling) | ATP [cytosol] + CoA [cytosol] + Decanoate (n-C10:0) [periplasm] + H+ [periplasm] => AMP [cytosol] + Decanoyl-CoA (n-C10:0CoA) [cytosol] + H+ [cytosol] + Diphosphate [cytosol] | several | - | WP_055640674.1 or WP_055642007.1 or WP_055642371.1 or WP_055643304.1 or WP_055644939.1 or WP_055645160.1 or WP_055645327.1 or WP_055645525.1 | -
Fatty-acid-CoA thioesterase (decanoate) | Decanoyl-CoA (n-C10:0CoA) + H2O => CoA + Decanoate (n-C10:0) + H+ | cytosol | 3.1.2.2 | WP_055643349.1 | -
Fatty-acid-CoA ligase (dodecanoate transport via vectoral Co-A coupling) | ATP [cytosol] + CoA [cytosol] + Dodecanoate (n-C12:0) [periplasm] + H+ [periplasm] => AMP [cytosol] + Dodecanoyl-CoA (n-C12:0CoA) [cytosol] + H+ [cytosol] + Diphosphate [cytosol] | several | - | WP_055640674.1 or WP_055642007.1 or WP_055642371.1 or WP_055643304.1 or WP_055644939.1 or WP_055645160.1 or WP_055645327.1 or WP_055645525.1 | -
Fatty-acid-CoA thioesterase (dodecanoate) | Dodecanoyl-CoA (n-C12:0CoA) + H2O => CoA + Dodecanoate (n-C12:0) + H+ | cytosol | 3.1.2.2 | WP_055643349.1 | -
Fatty-acid-CoA ligase (tetradecanoate transport via vectoral Co-A coupling) | ATP [cytosol] + CoA [cytosol] + H+ [periplasm] + Tetradecanoate (n-C14:0) [periplasm] => AMP [cytosol] + H+ [cytosol] + Diphosphate [cytosol] + Tetradecanoyl-CoA (n-C14:0CoA) [cytosol] | several | - | WP_055640674.1 or WP_055642007.1 or WP_055642371.1 or WP_055643304.1 or WP_055644939.1 or WP_055645160.1 or WP_055645327.1 or WP_055645525.1 | -
Fatty-acid-CoA thioesterase (tetradecanoate) | H2O + Tetradecanoyl-CoA (n-C14:0CoA) => CoA + H+ + Tetradecanoate (n-C14:0) | cytosol | 3.1.2.2 | WP_055643142.1 or WP_055643349.1 | -
Fatty-acid-CoA ligase (tetradecenoate transport via vectoral Co-A coupling) | ATP [cytosol] + CoA [cytosol] + H+ [periplasm] + Tetradecenoate (n-C14:1) [periplasm] => AMP [cytosol] + H+ [cytosol] + Diphosphate [cytosol] + Tetradecenoyl-CoA (n-C14:1CoA) [cytosol] | several | - | WP_055640674.1 or WP_055642007.1 or WP_055642371.1 or WP_055643304.1 or WP_055644939.1 or WP_055645160.1 or WP_055645327.1 or WP_055645525.1 | -
Fatty-acid-CoA thioesterase (tetradecenoate) | H2O + Tetradecenoyl-CoA (n-C14:1CoA) => CoA + H+ + Tetradecenoate (n-C14:1) | cytosol | - | WP_055643349.1 | -
Fatty-acid-CoA ligase (hexadecanoate transport via vectoral Co-A coupling) | ATP [cytosol] + CoA [cytosol] + H+ [periplasm] + Hexadecanoate (n-C16:0) [periplasm] => AMP [cytosol] + H+ [cytosol] + Palmitoyl-CoA (n-C16:0CoA) [cytosol] + Diphosphate [cytosol] | several | - | WP_055640674.1 or WP_055642007.1 or WP_055642371.1 or WP_055643304.1 or WP_055644939.1 or WP_055645160.1 or WP_055645327.1 or WP_055645525.1 | -
Fatty-acid-CoA thioesterase (hexadecanoate) | H2O + Palmitoyl-CoA (n-C16:0CoA) => CoA + H+ + Hexadecanoate (n-C16:0) | cytosol | 3.1.2.22 | WP_055643142.1 or WP_055643349.1 | -
Fatty-acid-CoA ligase (hexadecenoate transport via vectoral Co-A coupling) | ATP [cytosol] + CoA [cytosol] + H+ [periplasm] + Hexadecenoate (n-C16:1) [periplasm] => AMP [cytosol] + H+ [cytosol] + Hexadecenoyl-CoA (n-C16:1CoA) [cytosol] + Diphosphate [cytosol] | several | - | WP_055640674.1 or WP_055642007.1 or WP_055642371.1 or WP_055643304.1 or WP_055644939.1 or WP_055645160.1 or WP_055645327.1 or WP_055645525.1 | -
Fatty-acid-CoA thioesterase (hexadecenoate) | H2O + Hexadecenoyl-CoA (n-C16:1CoA) => CoA + H+ + Hexadecenoate (n-C16:1) | cytosol | - | WP_055643142.1 or WP_055643349.1 | -
Fatty-acid-CoA ligase (octadecanoate transport via vectoral Co-A coupling) | ATP [cytosol] + CoA [cytosol] + H+ [periplasm] + Octadecanoate (n-C18:0) [periplasm] => AMP [cytosol] + H+ [cytosol] + Diphosphate [cytosol] + Stearoyl-CoA (n-C18:0CoA) [cytosol] | several | - | WP_055640674.1 or WP_055642007.1 or WP_055642371.1 or WP_055643304.1 or WP_055644939.1 or WP_055645160.1 or WP_055645327.1 or WP_055645525.1 | -
Fatty-acid-CoA thioesterase (octadecanoate) | H2O + Stearoyl-CoA (n-C18:0CoA) => CoA + H+ + Octadecanoate (n-C18:0) | cytosol | 3.1.2.2 | WP_055643349.1 | -
Fatty-acid-CoA ligase (octadecenoate transport via vectoral Co-A coupling) | ATP [cytosol] + CoA [cytosol] + H+ [periplasm] + Octadecenoate (n-C18:1) [periplasm] => AMP [cytosol] + H+ [cytosol] + Octadecenoyl-CoA (n-C18:1CoA) [cytosol] + Diphosphate [cytosol] | several | - | WP_055640674.1 or WP_055642007.1 or WP_055642371.1 or WP_055643304.1 or WP_055644939.1 or WP_055645160.1 or WP_055645327.1 or WP_055645525.1 | -
Fatty-acid-CoA thioesterase (octadecenoate) | H2O + Octadecenoyl-CoA (n-C18:1CoA) => CoA + H+ + Octadecenoate (n-C18:1) | cytosol | - | WP_055643349.1 | -
Fatty-acid-CoA ligase (hexanoate transport via vectoral Co-A coupling) | ATP [cytosol] + CoA [cytosol] + H+ [periplasm] + Hexanoate (n-C6:0) [periplasm] => AMP [cytosol] + H+ [cytosol] + Hexanoyl-CoA (n-C6:0CoA) [cytosol] + Diphosphate [cytosol] | several | - | WP_055640674.1 or WP_055642007.1 or WP_055642371.1 or WP_055643304.1 or WP_055644939.1 or WP_055645160.1 or WP_055645327.1 or WP_055645525.1 | -
Fatty-acid-CoA thioesterase (hexanoate) | H2O + Hexanoyl-CoA (n-C6:0CoA) => CoA + H+ + Hexanoate (n-C6:0) | cytosol | - | WP_055643349.1 | -
Fatty-acid-CoA ligase (octanoate transport via vectoral Co-A coupling) | ATP [cytosol] + CoA [cytosol] + H+ [periplasm] + Octanoate (n-C8:0) [periplasm] => AMP [cytosol] + H+ [cytosol] + Octanoyl-CoA (n-C8:0CoA) [cytosol] + Diphosphate [cytosol] | several | - | WP_055640674.1 or WP_055642007.1 or WP_055642371.1 or WP_055643304.1 or WP_055644939.1 or WP_055645160.1 or WP_055645327.1 or WP_055645525.1 | -
Fatty-acid-CoA thioesterase (octanoate) | H2O + Octanoyl-CoA (n-C8:0CoA) => CoA + H+ + Octanoate (n-C8:0) | cytosol | - | WP_055643349.1 | -
Glucosamine-1-phosphate N-acetyltransferase | Acetyl-CoA + D-Glucosamine 1-phosphate => N-Acetyl-D-glucosamine 1-phosphate + CoA + H+ | cytosol | 2.3.1.157 | WP_055643044.1 | -
UDP-N-acetylglucosamine diphosphorylase | N-Acetyl-D-glucosamine 1-phosphate + H+ + UTP => Diphosphate + UDP-N-acetyl-D-glucosamine | cytosol | 2.7.7.23 | WP_055643044.1 | -
UDP-N-acetylglucosamine 1-carboxyvinyltransferase | Phosphoenolpyruvate + UDP-N-acetyl-D-glucosamine => Phosphate + UDP-N-acetyl-3-O-(1-carboxyvinyl)-D-glucosamine | cytosol | 2.5.1.7 | WP_024761664.1 or WP_055640114.1 or WP_055640879.1 | -
UDP-N-acetylenolpyruvoylglucosamine reductase | H+ + NADPH + UDP-N-acetyl-3-O-(1-carboxyvinyl)-D-glucosamine => NADP+ + UDP-N-acetylmuramate | cytosol | 1.3.1.98 | WP_079037456.1 | -
UDP-N-acetylmuramoyl-L-alanine synthetase | L-Alanine + ATP + UDP-N-acetylmuramate => ADP + H+ + Phosphate + UDP-N-acetylmuramoyl-L-alanine | cytosol | 6.3.2.8 | WP_055640841.1 | -
UDP-N-acetylmuramoyl-L-alanyl-D-glutamate synthetase | ATP + D-Glutamate + UDP-N-acetylmuramoyl-L-alanine => ADP + H+ + Phosphate + UDP-N-acetylmuramoyl-L-alanyl-D-glutamate | cytosol | 6.3.2.9 | WP_055644048.1 | -
UDP-N-acetylmuramoyl-L-alanyl-D-glutamyl-meso-2,6-diaminopimelate synthetase | Meso-2,6-Diaminoheptanedioate + ATP + UDP-N-acetylmuramoyl-L-alanyl-D-glutamate => ADP + H+ + Phosphate + UDP-N-acetylmuramoyl-L-alanyl-D-gamma-glutamyl-meso-2,6-diaminopimelate | cytosol | 6.3.2.13 | WP_055644791.1 or WP_079037655.1 | -
Alpha-D-glucose cytidylyltransferase | CTP + D-Glucose 1-phosphate + H+ <=> Diphosphate + CDP-glucose | cytosol | 2.7.7.33 | WP_055639686.1 | -
CDP glucose 4 6 dehydratase | CDP-glucose => H2O + CDP-4-dehydro-6-deoxy-D-glucose | cytosol | 4.2.1.45 | - | -
CDP 4 dehydro 6 deoxyglucose reductase | H+ + NADH + CDP-4-dehydro-6-deoxy-D-glucose => H2O + NAD+ + CDP-4-dehydro-3-6-dideoxy-D-glucose | cytosol | - | - | -
CDP abequose synthase | H+ + NADH + CDP-4-dehydro-3-6-dideoxy-D-glucose => NAD+ + CDP-abequose | cytosol | - | - | -
Abequosyl transferase | CDP-abequose + Undecaprenyl diphosphate galactose-rhamnose-mannose => CDP + H+ + Undecaprenyl diphosphate galactose-rhamnose-mannose-abequose | cytosol | - | - | -
O-antigen Acetyl-Transferase | Acetyl-CoA + Undecaprenyl diphosphate galactose-rhamnose-mannose-abequose => CoA + Undecaprenyl diphosphate galactose-rhamnose-mannose-abequose-acetyl | cytosol | - | - | -
Glucose-1-phosphate thymidylyltransferase | DTTP + D-Glucose 1-phosphate + H+ => DTDPglucose + Diphosphate | cytosol | 2.7.7.24 | WP_055639686.1 or WP_055641635.1 | -
DTDPglucose 4,6-dehydratase | DTDPglucose => DTDP-4-dehydro-6-deoxy-D-glucose + H2O | cytosol | 4.2.1.46 | WP_055641634.1 or WP_055644212.1 or WP_055646153.1 | -
DTDP-4-dehydrorhamnose 3,5-epimerase | DTDP-4-dehydro-6-deoxy-D-glucose => DTDP-4-dehydro-6-deoxy-L-mannose | cytosol | 5.1.3.13 | WP_055639692.1 | -
DTDP-4-dehydrorhamnose reductase | DTDP-4-dehydro-6-deoxy-L-mannose + H+ + NADPH => DTDP-L-rhamnose + NADP+ | cytosol | 1.1.1.133 | WP_055643634.1 | -
Rhamnosyl transferase | DTDP-L-rhamnose + Undecaprenyl diphosphate galactose => DTDP + H+ + Undecaprenyl diphosphate galactose-rhamnose | cytosol | - | - | -
Mannosyl transferase | GDP-D-mannose + Undecaprenyl diphosphate galactose-rhamnose => GDP + H+ + Undecaprenyl diphosphate galactose-rhamnose-mannose | cytosol | - | - | -
UTP-glucose-1-phosphate uridylyltransferase (irreversible) | D-Glucose 1-phosphate + H+ + UTP => Diphosphate + UDPglucose | cytosol | 2.7.7.9 | WP_055640449.1 or WP_055642985.1 | -
UDPglucose 6-dehydrogenase | H2O + 2 NAD+ + UDPglucose => 3 H+ + 2 NADH + UDP-D-glucuronate | cytosol | 1.1.1.22 | WP_055641787.1 or WP_055643139.1 or WP_055645449.1 | -
Glutamine-fructose-6-phosphate transaminase | D-Fructose 6-phosphate + L-Glutamine => D-Glucosamine 6-phosphate + L-Glutamate | cytosol | 2.6.1.16 | WP_055640369.1 or WP_055640414.1 or WP_055641827.1 or WP_055643332.1 | -
Phosphoglucosamine mutase | D-Glucosamine 1-phosphate <=> D-Glucosamine 6-phosphate | cytosol | 5.4.2.10 | - | -
Glutamate racemase | D-Glutamate <=> L-Glutamate | cytosol | 5.1.1.3 | WP_055644902.1 | -
Myo-inositol 1-phosphatase | H2O + 1D-myo-Inositol 1-phosphate => Myo-Inositol + Phosphate | cytosol | 3.1.3.25 | WP_055641418.1 or WP_055645980.1 | -
Undecaprenyl-diphosphatase | H2O + Undecaprenyl diphosphate => H+ + Phosphate + Undecaprenyl phosphate | cytosol | - | WP_055642265.1 or WP_055644724.1 | -
Undecaprenol-phosphate galactosephosphotransferase | 2 H+ + Undecaprenyl phosphate + UDPgalactose => UMP + Undecaprenyl diphosphate galactose | cytosol | - | - | -
GDP-mannose phyrophosphatase | GDP-D-mannose + H2O => GMP + 2 H+ + D-Mannose 1-phosphate | cytosol | 3.6.1.21 | WP_055640987.1 | -
Mannose-1-phosphate guanylyltransferase (GDP) | GDP + H+ + D-Mannose 1-phosphate => GDP-D-mannose + Phosphate | cytosol | 2.7.7.22 | WP_055643149.1 or WP_055645221.1 | -

Genes: WP_055643856.1, WP_055644169.1, WP_055644712.1, WP_055645534.1, WP_057950562.1, WP_055640524.1, WP_055643742.1, WP_055643877.1, WP_055643722.1, WP_055641146.1, WP_079037728.1, WP_057950560.1, WP_055641876.1, WP_055642110.1, WP_055643349.1, WP_055643142.1, WP_055640674.1, WP_055642007.1, WP_055642371.1, WP_055643304.1, WP_055644939.1, WP_055645160.1, WP_055645327.1, WP_055645525.1, WP_055643044.1, WP_055639686.1, WP_055641635.1, WP_055640449.1, WP_055642985.1, WP_055640987.1, WP_055640369.1, WP_055640414.1, WP_055641827.1, WP_055643332.1, WP_055644902.1, WP_055643149.1, WP_055645221.1, WP_055642690.1, WP_055641418.1, WP_055645980.1, WP_055644047.1, WP_055639692.1, WP_055643634.1, WP_055641634.1, WP_055644212.1, WP_055646153.1, WP_055644791.1, WP_079037655.1, WP_055644659.1, WP_024761664.1, WP_055640114.1, WP_055640879.1, WP_024757246.1, WP_055644048.1, WP_055640841.1, WP_079037456.1, WP_055642265.1, WP_055644724.1, WP_055641787.1, WP_055643139.1, WP_055645449.1, WP_055644046.1